Organism: Bicyclus anynana. Proteins placed by automatic annotation (unreviewed entries).

Other members. Genes: LOC112043134 (A0A6J1MIL4), LOC112056652 (A0A6J1P513)

Pathway: phosphatidylethanolamine biosynthesis (phospholipid metabolism) in Bicyclus anynana.
